Transport, Outer Membrane Porin in Flexistipes sinusarabici DSM 4947
Subsystem of EMBL GEMs Flexistipes sinusarabici DSM 4947, a genome-scale metabolic model of Flexistipes sinusarabici DSM 4947. It holds 24 reactions.
The model file names no subsystems; reactions are grouped by the subsystem or pathway that their identifiers have in BiGG, VMH, KEGG or MetaCyc, so a group may be only a fragment of its pathway.

reaction | equation | compartment | EC | gene rule | PMID
3PEPTtex: LalaDgluMdap (tripeptide) transport via diffusion (extracellular to periplasm) | L-alanine-D-glutamate-meso-2,6-diaminoheptanedioate [extracellular space] ⇌ L-alanine-D-glutamate-meso-2,6-diaminoheptanedioate [periplasm] | several | - | - | -
4PEPTtex: LalaDgluMdapDala (pentapeptide) transport via diffusion (extracellular to periplasm) | L-alanine-D-glutamate-meso-2,6-diaminoheptanedioate-D-alanine [extracellular space] ⇌ L-alanine-D-glutamate-meso-2,6-diaminoheptanedioate-D-alanine [periplasm] | several | - | - | -
ADEtex: Adenine transport via diffusion (extracellular to periplasm) | Adenine [extracellular space] ⇌ Adenine [periplasm] | several | - | - | -
ANHGMtex: GlcNAc-anhMurNAc transport via diffusion (extracellular to periplasm) | N-Acetyl-D-glucosamine(anhydrous)N-Acetylmuramic acid [extracellular space] ⇌ N-Acetyl-D-glucosamine(anhydrous)N-Acetylmuramic acid [periplasm] | several | - | - | -
CD2tex: Cadmium (Cd+2) transport via diffusion (extracellular to periplasm) | Cadmium [extracellular space] ⇌ Cadmium [periplasm] | several | - | - | -
CGLYtex: L-Cysteinylglycine transport via diffusion (extracellular to periplasm) | Cys-Gly [extracellular space] ⇌ Cys-Gly [periplasm] | several | - | - | -
CHLtex: Choline transport via diffusion (extracellular to periplasm) | Choline [extracellular space] ⇌ Choline [periplasm] | several | - | - | -
CLtex: Chloride (Cl-1) transport via diffusion (extracellular to periplasm) | Chloride [extracellular space] ⇌ Chloride [periplasm] | several | - | - | -
CU2tex: Copper (Cu+2) transport via diffusion (extracellular to periplasm) | Cu2+ [extracellular space] ⇌ Cu2+ [periplasm] | several | - | - | -
DALAtex: D-Alanine transport via diffusion (extracellular to periplasm) | D-Alanine [extracellular space] ⇌ D-Alanine [periplasm] | several | - | - | -
DCAtex: Decanoate transport via diffusion (extracellular to periplasm) | Decanoate (n-C10:0) [extracellular space] ⇌ Decanoate (n-C10:0) [periplasm] | several | - | - | -
FE3tex: Iron (III) transport via diffusion (extracellular to periplasm) | Fe3+ [extracellular space] ⇌ Fe3+ [periplasm] | several | - | - | -
G3PEtex: Glycero-3-phosphoethanolamine transport via diffusion (extracellular to periplasm) | Sn-Glycero-3-phosphoethanolamine [extracellular space] ⇌ Sn-Glycero-3-phosphoethanolamine [periplasm] | several | - | - | -
H2Otex: H2O transport via diffusion (extracellular to periplasm) | H2O [extracellular space] ⇌ H2O [periplasm] | several | - | none (spontaneous) | -
H2Stex: H2s transport via diffusion (extracellular to periplasm) | Hydrogen sulfide [extracellular space] ⇌ Hydrogen sulfide [periplasm] | several | - | - | -
HXAtex: Hexanoate transport via diffusion (extracellular to periplasm) | Hexanoate (n-C6:0) [extracellular space] ⇌ Hexanoate (n-C6:0) [periplasm] | several | - | - | -
NH4tex: Ammonia transport via diffusion (extracellular to periplasm) | Ammonium [extracellular space] ⇌ Ammonium [periplasm] | several | - | none (spontaneous) | -
OCTAtex: Octanoate transport via diffusion (extracellular to periplasm) | Octanoate (n-C8:0) [extracellular space] ⇌ Octanoate (n-C8:0) [periplasm] | several | - | - | -
PPALtex: Propanal transport via diffusion (extracellular to periplasm) | Propanal [extracellular space] ⇌ Propanal [periplasm] | several | - | - | -
PPAtex: Propionate transport via diffusion | Propionate (n-C3:0) [extracellular space] ⇌ Propionate (n-C3:0) [periplasm] | several | - | - | -
PROGLYtex: L-Prolinylglycine transport via diffusion (extracellular to periplasm) | L-Prolinylglycine [extracellular space] ⇌ L-Prolinylglycine [periplasm] | several | - | - | -
SUCCtex: Succinate transport via diffusion (extracellular to periplasm) | Succinate [extracellular space] ⇌ Succinate [periplasm] | several | - | - | -
TETtex: Tetrathionate transport via diffusion extracellular to periplasm | Tetrathionate [extracellular space] ⇌ Tetrathionate [periplasm] | several | - | - | -
THRtex: L-threonine transport via diffusion (extracellular to periplasm) | L-Threonine [extracellular space] ⇌ L-Threonine [periplasm] | several | - | - | -